L-phenylalanine biosynthesis in Lachnospira multipara

Class: Amino-acid biosynthesis. Proteins placed by automatic annotation (unreviewed entries).

Sub-pathway: phenylpyruvate from prephenate
Step 1 of 1: prephenate dehydratase (EC 4.2.1.51); chorismate mutase (EC 5.4.99.5). Genes: SAMN05216537_10724 (A0A1H5UDC1)
  prephenate + H(+) = 3-phenylpyruvate + CO2 + H2O [RHEA:21648]
  chorismate = prephenate [RHEA:13897]
